RNA biosynthesis > RNA polymerase II-dependent transcription > transcription elongation > ELONGATOR transcription elongation complex > component ELP6
Saccharum spontaneum, MapMan bin assignment (PLAZA 5.0)

Identifier: 15.3.5.2.6
Parent bin: RNA biosynthesis > RNA polymerase II-dependent transcription > transcription elongation > ELONGATOR transcription elongation complex

Genes assigned to this bin (2):
- Sspon.01G0007490-2B
- Sspon.01G0007490-1A
